MapMan bin: Lipid metabolism > sphingolipid metabolism > sphingolipid phosphorylation > long-chain base phosphate metabolism
Species: Physcomitrium patens
Database: MapMan bin assignment (MapMan store resource 542)
Identifier: 5.4.5.3
Parent bin: Lipid metabolism > sphingolipid metabolism > sphingolipid phosphorylation
Child terms with annotated genes: Lipid metabolism > sphingolipid metabolism > sphingolipid phosphorylation > long-chain base phosphate metabolism > sphingoid long-chain base kinase (LCBK1) (2); Lipid metabolism > sphingolipid metabolism > sphingolipid phosphorylation > long-chain base phosphate metabolism > sphingoid long-chain base kinase (LCBK2) (3); Lipid metabolism > sphingolipid metabolism > sphingolipid phosphorylation > long-chain base phosphate metabolism > sphingoid long-chain base phosphate phosphatase (SPP1) (2); Lipid metabolism > sphingolipid metabolism > sphingolipid phosphorylation > long-chain base phosphate metabolism > sphingosine-1-phosphate lyase (DPL1) (1)

Lipid metabolism > sphingolipid metabolism > sphingolipid phosphorylation > long-chain base phosphate metabolism > sphingoid long-chain base kinase (LCBK1) (2):
- pp3c1_15060v3.1
- pp3c2_22010v3.1

Lipid metabolism > sphingolipid metabolism > sphingolipid phosphorylation > long-chain base phosphate metabolism > sphingoid long-chain base kinase (LCBK2) (3):
pp3c3_23640v3.1, pp3c4_15190v3.1, pp3s32_330v3.1

Lipid metabolism > sphingolipid metabolism > sphingolipid phosphorylation > long-chain base phosphate metabolism > sphingoid long-chain base phosphate phosphatase (SPP1) (2):
- pp3c2_26340v3.1
- pp3c11_15430v3.1

Lipid metabolism > sphingolipid metabolism > sphingolipid phosphorylation > long-chain base phosphate metabolism > sphingosine-1-phosphate lyase (DPL1) (1):
pp3c25_6390v3.1
